CDP-diacylglycerol biosynthesis in Streptomyces griseoflavus Tu4000

Class: Phospholipid metabolism. Proteins placed by automatic annotation (unreviewed entries).

Sub-pathway: CDP-diacylglycerol from sn-glycerol 3-phosphate
Step 3 of 3: phosphatidate cytidylyltransferase (EC 2.7.7.41). Genes: SSRG_01639 (D9XXH3)
  a 1,2-diacyl-sn-glycero-3-phosphate + CTP + H(+) = a CDP-1,2-diacyl-sn-glycerol + diphosphate [RHEA:16229]
